# Biotin metabolism - Olsenella sp. oral taxon 807
KEGG pathway olo00780
Organism: Olsenella sp. oral taxon 807 (Prokaryotes > Bacteria > Actinomycetota > Olsenella)
Derived from the reference map by orthology, which does not show that the pathway is active here.
Class: Metabolism > Metabolism of cofactors and vitamins

Biotin (vitamin H or vitamin B7) is the essential cofactor of biotin-dependent carboxylases, such as pyruvate carboxylase and acetyl-CoA carboxylase. Mammals cannot synthesize biotin, while in bacteria, fungi, and plants it is synthesized from pimelate thioester through different pathways. In E. coli and many organisms, pimelate thioester is derived from malonyl-ACP. The pathway starts with the methylation to malonyl-ACP methyl ester, followed by the fatty acid chain elongation cycle to form pimeloyl-ACP methyl ester, which is then demethylated to form pimeloyl-ACP. Pimeloyl-ACP is converted to biotin through the final four steps in the biotin bicyclic ring assembly, which are conserved among biotin-producing organisms. In B. subtilis, biotin is derived from pimeloyl-ACP formed by oxidative cleavage of long-chain acyl-ACPs. Some bacteria synthesize biotin from pimeloyl-CoA derived from pimelate. Biotin is covalently attached to biotin-dependent carboxylase by biotin protein ligase, also known as holocarboxylase synthase in mammals, to form an active holocarboxylase. After degradation of the biotinylated carboxylase into biocytin, it is further degraded by biotinidase to release free biotin, which is recycled in holocarboxylase synthesis. Biotin is catabolized by beta-oxidation of the valeric acid side chain or oxidation of sulfur in the heterocyclic ring.

Pimeloyl-ACP biosynthesis, BioC-BioH pathway, malonyl-ACP => pimeloyl-ACP (module M00572, partly present)
Step 1: Malonyl-[acyl-carrier protein] => Malonyl-[acp] methyl ester. Reaction R09543. No gene is listed for this step.
Step 2: Malonyl-[acp] methyl ester => 3-Ketoglutaryl-[acp] methyl ester. Malonyl-[acp] methyl ester + Malonyl-[acyl-carrier protein] <=> 3-Ketoglutaryl-[acp] methyl ester + CO2 + Acyl-carrier protein (R10115, EC 2.3.1.179). Catalysed by 3-oxoacyl-[acyl-carrier-protein] synthase II: ADJ70_07935.
Step 3: 3-Ketoglutaryl-[acp] methyl ester => 3-Hydroxyglutaryl-[acp] methyl ester. 3-Ketoglutaryl-[acp] methyl ester + NADPH + H+ <=> 3-Hydroxyglutaryl-[acp] methyl ester + NADP+ (R10116, EC 1.1.1.100). Catalysed by 3-oxoacyl-[acyl-carrier protein] reductase: ADJ70_07930.
Step 4: 3-Hydroxyglutaryl-[acp] methyl ester => Enoylglutaryl-[acp] methyl ester. 3-Hydroxyglutaryl-[acp] methyl ester <=> Enoylglutaryl-[acp] methyl ester + H2O (R10117, EC 4.2.1.59). Catalysed by 3-hydroxyacyl-[acyl-carrier-protein] dehydratase: ADJ70_07945.
Step 5: Enoylglutaryl-[acp] methyl ester => Glutaryl-[acp] methyl ester. Reaction R10118. No gene is listed for this step.
Step 6: Glutaryl-[acp] methyl ester => 3-Ketopimeloyl-[acp] methyl ester. Glutaryl-[acp] methyl ester + Malonyl-[acyl-carrier protein] <=> 3-Ketopimeloyl-[acp] methyl ester + CO2 + Acyl-carrier protein (R10119, EC 2.3.1.179). Catalysed by 3-oxoacyl-[acyl-carrier-protein] synthase II: ADJ70_07935.
Step 7: 3-Ketopimeloyl-[acp] methyl ester => 3-Hydroxypimeloyl-[acp] methyl ester. 3-Ketopimeloyl-[acp] methyl ester + NADPH + H+ <=> 3-Hydroxypimeloyl-[acp] methyl ester + NADP+ (R10120, EC 1.1.1.100). Catalysed by 3-oxoacyl-[acyl-carrier protein] reductase: ADJ70_07930.
Step 8: 3-Hydroxypimeloyl-[acp] methyl ester => Enoylpimeloyl-[acp] methyl ester. 3-Hydroxypimeloyl-[acp] methyl ester <=> Enoylpimeloyl-[acp] methyl ester + H2O (R10121, EC 4.2.1.59). Catalysed by 3-hydroxyacyl-[acyl-carrier-protein] dehydratase: ADJ70_07945.
Step 9: Enoylpimeloyl-[acp] methyl ester => Pimeloyl-[acyl-carrier protein] methyl ester. Reaction R10122. No gene is listed for this step.
Step 10: Pimeloyl-[acyl-carrier protein] methyl ester => Pimeloyl-[acyl-carrier protein]. Reaction R09725. No gene is listed for this step.

Further reactions
- Dethiobiotin => Biotin. Dethiobiotin + Sulfur donor + 2 S-Adenosyl-L-methionine + 2 e- + 2 H+ <=> Biotin + 2 L-Methionine + 2 5'-Deoxyadenosine (R01078, EC 2.8.1.6). Catalysed by biotin synthase: ADJ70_09980.
- Biotin => Biotinyl-5'-AMP. ATP + Biotin <=> Diphosphate + Biotinyl-5'-AMP (R01074, EC 6.3.4.15). Catalysed by BirA family transcriptional regulator, biotin operon repressor / biotin---[acetyl-CoA-carboxylase] ligase: ADJ70_07965.
- Biotinyl-5'-AMP => Holo-[carboxylase]. Biotinyl-5'-AMP + Apo-[carboxylase] <=> AMP + Holo-[carboxylase] (R05145, EC 6.3.4.15). Catalysed by BirA family transcriptional regulator, biotin operon repressor / biotin---[acetyl-CoA-carboxylase] ligase: ADJ70_07965.
